Pathway: Alanine, aspartate and glutamate metabolism - Suicoccus acidiformans
KEGG pathway abae00250
Organism: Suicoccus acidiformans (Prokaryotes > Bacteria > Bacilli > Suicoccus)
Projected from a reference pathway through KEGG orthologs, so not all of it need apply to this organism.
Class: Metabolism > Amino acid metabolism

[Reactions]
  Succinate semialdehyde => Succinate. Succinate semialdehyde + NAD+ + H2O <=> Succinate + NADH + H+ (R00713, EC 1.2.1.16). Catalysed by succinate-semialdehyde dehydrogenase / glutarate-semialdehyde dehydrogenase: CL176_05460.
  Succinate semialdehyde => Succinate. Succinate semialdehyde + NADP+ + H2O <=> Succinate + NADPH + H+ (R00714, EC 1.2.1.16, 1.2.1.79). Catalysed by succinate-semialdehyde dehydrogenase / glutarate-semialdehyde dehydrogenase: CL176_05460.
  L-Glutamate <=> Ammonia + 2-Oxoglutarate. L-Glutamate + NADP+ + H2O <=> 2-Oxoglutarate + Ammonia + NADPH + H+ (R00248, EC 1.4.1.4). Catalysed by glutamate dehydrogenase (NADP+): CL176_03640.
  L-Glutamate => L-Glutamine. ATP + L-Glutamate + Ammonia <=> ADP + Orthophosphate + L-Glutamine (R00253, EC 6.3.1.2). Catalysed by glutamine synthetase: glnA (CL176_12010).
  L-Glutamine => D-Glucosamine 6-phosphate. L-Glutamine + D-Fructose 6-phosphate <=> L-Glutamate + D-Glucosamine 6-phosphate (R00768, EC 2.6.1.16). Catalysed by glutamine---fructose-6-phosphate transaminase (isomerizing): glmS (CL176_04525).
  L-Glutamine => 5-Phosphoribosylamine. 5-Phosphoribosylamine + Diphosphate + L-Glutamate <=> L-Glutamine + 5-Phospho-alpha-D-ribose 1-diphosphate + H2O (R01072, EC 2.4.2.14). Catalysed by amidophosphoribosyltransferase: CL176_01550.
  Pyruvate => L-Alanine. L-Alanine + NAD+ + H2O <=> Pyruvate + Ammonia + NADH + H+ (R00396, EC 1.4.1.1). Catalysed by alanine dehydrogenase: ald (CL176_04660).
  L-Aspartate <=> Oxaloacetate. L-Aspartate + 2-Oxoglutarate <=> Oxaloacetate + L-Glutamate (R00355, EC 2.6.1.1). Catalysed by aspartate aminotransferase: CL176_10145.
  L-Aspartate => N-Carbamoyl-L-aspartate. Carbamoyl phosphate + L-Aspartate <=> Orthophosphate + N-Carbamoyl-L-aspartate (R01397, EC 2.1.3.2). Catalysed by aspartate carbamoyltransferase catalytic subunit: CL176_07195; aspartate carbamoyltransferase regulatory subunit: CL176_07190.
  L-Aspartate => N-(L-Arginino)succinate. ATP + L-Citrulline + L-Aspartate <=> AMP + Diphosphate + N-(L-Arginino)succinate (R01954, EC 6.3.4.5). Catalysed by argininosuccinate synthase: CL176_01325.
  N-(L-Arginino)succinate => Fumarate. N-(L-Arginino)succinate <=> Fumarate + L-Arginine (R01086, EC 4.3.2.1). Catalysed by argininosuccinate lyase: argH (CL176_01330).
